Glycerol degradation via glycerol kinase pathway in Rothia nasimurium

Class: Polyol metabolism. Proteins placed by automatic annotation (unreviewed entries).

Sub-pathway: sn-glycerol 3-phosphate from glycerol
Step 1 of 1: glycerol kinase (EC 2.7.1.30). Genes: glpK (A7979_02835, A0A1Y1RPY4)
  glycerol + ATP = sn-glycerol 3-phosphate + ADP + H(+) [RHEA:21644]
